L-homocysteine biosynthesis in Natrialba hulunbeirensis JCM 10989

Class: Amino-acid biosynthesis. Proteins placed by automatic annotation (unreviewed entries).

Sub-pathway: L-homocysteine from S-adenosyl-L-homocysteine
Step 1 of 1: adenosylhomocysteinase (EC 3.13.2.1). Genes: ahcY (C483_10631, L9ZXV1)
  S-adenosyl-L-homocysteine + H2O = L-homocysteine + adenosine [RHEA:21708]
